O-Antigen nucleotide sugar biosynthesis - Ochotona curzoniae (black-lipped pika)
KEGG pathway ocz00541
Organism: Ochotona curzoniae (black-lipped pika) (Eukaryotes > Animals > Mammals > Lagomorpha)
The steps and any description are KEGG's general ones. This genome's genes are matched to them by orthology.
Class: Metabolism > Glycan biosynthesis and metabolism

## CMP-Neu5Ac/Neu5Gc biosynthesis, animals, UDP-GlcNAc => CMP-Neu5Ac => CMP-Neu5Gc (module M00955, complete in this genome)
(1) UDP-N-acetyl-alpha-D-glucosamine => N-Acetyl-D-mannosamine. UDP-N-acetyl-alpha-D-glucosamine + H2O <=> N-Acetyl-D-mannosamine + UDP (R00414, EC 3.2.1.183). Catalysed by bifunctional UDP-N-acetylglucosamine 2-epimerase / N-acetylmannosamine kinase: GNE (121172476).
(2) N-Acetyl-D-mannosamine => N-Acetyl-D-mannosamine 6-phosphate. ATP + N-Acetyl-D-mannosamine <=> ADP + N-Acetyl-D-mannosamine 6-phosphate (R02705, EC 2.7.1.60). Catalysed by bifunctional UDP-N-acetylglucosamine 2-epimerase / N-acetylmannosamine kinase: GNE.
(3) N-Acetyl-D-mannosamine 6-phosphate <=> N-Acetylneuraminate 9-phosphate. N-Acetylneuraminate 9-phosphate + Orthophosphate <=> N-Acetyl-D-mannosamine 6-phosphate + Phosphoenolpyruvate + H2O (R04435, EC 2.5.1.56, 2.5.1.57). Catalysed by sialic acid synthase: NANS (121144756).
(4) N-Acetylneuraminate 9-phosphate => N-Acetylneuraminate. N-Acetylneuraminate 9-phosphate + H2O <=> N-Acetylneuraminate + Orthophosphate (R01805, EC 3.1.3.29). Catalysed by N-acylneuraminate-9-phosphatase: NANP (121157043).
(5) N-Acetylneuraminate <=> CMP-N-acetylneuraminate. CTP + N-Acetylneuraminate <=> Diphosphate + CMP-N-acetylneuraminate (R01117, EC 2.7.7.43). Catalysed by N-acylneuraminate/3-deoxy-D-glycero-D-galacto-nononate cytidylyltransferase: CMAS (121147747).
(6) CMP-N-acetylneuraminate => CMP-N-glycoloylneuraminate. CMP-N-acetylneuraminate + 2 Ferrocytochrome b5 + Oxygen + 2 H+ <=> CMP-N-glycoloylneuraminate + 2 Ferricytochrome b5 + H2O (R01115, EC 1.14.18.2). Catalysed by CMP-N-acetylneuraminate monooxygenase: 121147703.

## GDP-L-Fuc biosynthesis, GDP-Man => GDP-L-Fuc (module M01016, complete in this genome)
(1) GDP-mannose => GDP-4-dehydro-6-deoxy-D-mannose. GDP-mannose <=> GDP-4-dehydro-6-deoxy-D-mannose + H2O (R00888, EC 4.2.1.47). Catalysed by GDPmannose 4,6-dehydratase: GMDS (121159065).
(2) GDP-4-dehydro-6-deoxy-D-mannose => GDP-L-fucose. GDP-L-fucose + NADP+ <=> GDP-4-dehydro-6-deoxy-D-mannose + NADPH + H+ (R05692, EC 1.1.1.271). Catalysed by GDP-L-fucose synthase: GFUS (121163918).

## Further reactions
UDP-glucose => UDP-glucuronate. UDP-glucose + H2O + 2 NAD+ <=> UDP-glucuronate + 2 NADH + 2 H+ (R00286, EC 1.1.1.22). Catalysed by UDPglucose 6-dehydrogenase: UGDH (121146584).
dTDP-glucose => dTDP-4-oxo-6-deoxy-D-glucose. dTDP-glucose <=> dTDP-4-oxo-6-deoxy-D-glucose + H2O (R06513, EC 4.2.1.46). Catalysed by dTDP-glucose 4,6-dehydratase: TGDS (121163619).
D-Mannose 6-phosphate => 3-Deoxy-D-glycero-D-galacto-non-2-ulopyranosonate 9-phosphate. Phosphoenolpyruvate + D-Mannose 6-phosphate + H2O <=> 3-Deoxy-D-glycero-D-galacto-non-2-ulopyranosonate 9-phosphate + Orthophosphate (R11439, EC 2.5.1.132). Catalysed by sialic acid synthase: NANS.
3-Deoxy-D-glycero-D-galacto-non-2-ulopyranosonate => CMP-3-deoxy-D-glycero-D-galacto-non-2-ulopyranosonate. CTP + 3-Deoxy-D-glycero-D-galacto-non-2-ulopyranosonate <=> Diphosphate + CMP-3-deoxy-D-glycero-D-galacto-non-2-ulopyranosonate (R11441, EC 2.7.7.92). Catalysed by N-acylneuraminate/3-deoxy-D-glycero-D-galacto-nononate cytidylyltransferase: CMAS.
D-Mannose 1-phosphate <=> GDP-mannose. GTP + D-Mannose 1-phosphate <=> Diphosphate + GDP-mannose (R00885, EC 2.7.7.13). Catalysed by mannose-1-phosphate guanylyltransferase: GMPPA (121160610), GMPPB (121165712).
Ferrocytochrome b5 + N-Acetylneuraminate => Ferricytochrome b5 + N-Glycoloyl-neuraminate. N-Acetylneuraminate + 2 Ferrocytochrome b5 + Oxygen + 2 H+ <=> N-Glycoloyl-neuraminate + 2 Ferricytochrome b5 + H2O (R01803, EC 1.14.18.2). Catalysed by CMP-N-acetylneuraminate monooxygenase: 121147703.
N-Glycoloyl-neuraminate <=> CMP-N-glycoloylneuraminate. CTP + N-Glycoloyl-neuraminate <=> Diphosphate + CMP-N-glycoloylneuraminate (R04215, EC 2.7.7.43). Catalysed by N-acylneuraminate/3-deoxy-D-glycero-D-galacto-nononate cytidylyltransferase: CMAS.
N-Acetylneuraminate => N-Acetyl-D-mannosamine. N-Acetylneuraminate <=> N-Acetyl-D-mannosamine + Pyruvate (R01811, EC 4.1.3.3). Catalysed by N-acetylneuraminate lyase: NPL (121159895).
D-Glucose 1-phosphate <=> UDP-glucose. UTP + D-Glucose 1-phosphate <=> Diphosphate + UDP-glucose (R00289, EC 2.7.7.9). Catalysed by UTP--glucose-1-phosphate uridylyltransferase: UGP2 (121164932).
N-Acetyl-alpha-D-glucosamine 1-phosphate => UDP-N-acetyl-alpha-D-glucosamine. UTP + N-Acetyl-alpha-D-glucosamine 1-phosphate <=> Diphosphate + UDP-N-acetyl-alpha-D-glucosamine (R00416, EC 2.7.7.23). Catalysed by UDP-N-acetylglucosamine/UDP-N-acetylgalactosamine diphosphorylase: UAP1L1 (121144737), UAP1 (121171511).

## Modules complete in this genome
CMP-Neu5Ac/Neu5Gc biosynthesis, animals, UDP-GlcNAc => CMP-Neu5Ac => CMP-Neu5Gc (M00955)
GDP-L-Fuc biosynthesis, GDP-Man => GDP-L-Fuc (M01016)
